One subsystem of 2763656.3 (emmamglass/ProbioticsAndWomensHealth), a genome-scale metabolic model of Guopingia tenuis: 10 reactions and 10 genes.
The model file names no subsystems; reactions are grouped by the subsystem or pathway that their identifiers have in BiGG, VMH, KEGG or MetaCyc, so a group may be only a fragment of its pathway.
The model names genes by KEGG entries, such as eha:Ethha_0925. These are probably homologs, not this organism's own genes.

- 3-Isopropylmalate + NAD <=> NADH + 2-isopropyl-3-oxosuccinate + H+ in the cytosol. (2R,3S)-3-isopropylmalate:NAD+ oxidoreductase (EC 1.1.1.85), encoded by eha:Ethha_0925.
- L-Valine + Pyruvate <=> 3-Methyl-2-oxobutanoate + L-Alanine in the cytosol. Valine--Pyruvate Aminotransferase (EC 2.6.1.66), encoded by ele:Elen_1468 or bks:BBKW_1024.
- H2O + Acetyl-CoA + 3-Methyl-2-oxobutanoate => 2-Isopropylmalate + CoA + H+ in the cytosol. 2-Isopropylmalate Synthase (EC 2.3.3.13, 4.1.3.12), encoded by cmiu:B1H56_08510 or ccel:CCDG5_1117 or sku:Sulku_2675.
- 2-Isopropylmalate <=> 2-Isopropylmaleate + H2O in the cytosol. Isopropylmalate Isomerase (EC 4.2.1.33), encoded by cmiu:B1H56_08505 or cmiu:B1H56_08500.
- 3-Isopropylmalate <=> H2O + 2-Isopropylmaleate in the cytosol. Isopropylmalate Isomerase (EC 4.2.1.33), encoded by cmiu:B1H56_08505 or cmiu:B1H56_08500.
- 2 Pyruvate + H+ => CO2 + (2S)-2-hydroxy-2-methyl-3-oxobutanoate in the cytosol. (S)-2-acetolactate pyruvate-lyase (carboxylating) (EC 2.2.1.6, 4.1.3.18), encoded by ccel:CCDG5_1119 or cmiu:B1H56_08535.
- D-Citramalate <=> H2O + Citraconate in the cytosol. (R)-2-Methylmalate Hydro-Lyase (EC 4.2.1.35), encoded by cmiu:B1H56_08505 or cmiu:B1H56_08500.
- Citraconate + H2O <=> D-erythro-3-Methylmalate in the cytosol. 2-methylmaleate hydratase, encoded by cmiu:B1H56_08505 or cmiu:B1H56_08500.
- D-erythro-3-Methylmalate + NAD => 2-Oxobutyrate + NADH + CO2 in the cytosol. (2R,3S)-3-methylmalate:NAD+ oxidoreductase (EC 1.1.1.85), encoded by eha:Ethha_0925.
- Pyruvate + H+ + 2-Oxobutyrate <=> CO2 + 2-Aceto-2-hydroxybutanoate in the cytosol. Acetolactate Synthase (EC 2.2.1.6), encoded by ccel:CCDG5_1119 or cmiu:B1H56_08535.

Genes: eha:Ethha_0925, ele:Elen_1468, bks:BBKW_1024, ccel:CCDG5_1119, cmiu:B1H56_08535, cmiu:B1H56_08510, ccel:CCDG5_1117, sku:Sulku_2675, cmiu:B1H56_08505, cmiu:B1H56_08500

Subsystem: Valine, leucine and isoleucine biosynthesis